EMBL GEMs Methylotenera versatilis 301: Sulfur metabolism
Organism: Methylotenera versatilis 301
4 reactions and 3 genes.
The model file names no subsystems; reactions are grouped by the subsystem or pathway that their identifiers have in BiGG, VMH, KEGG or MetaCyc, so a group may be only a fragment of its pathway.

reaction | equation | compartment | EC | gene rule | PMID
Adenosine 5'-phosphosulfate reductase; | Adenosine 5'-phosphosulfate + Reduced thioredoxin => AMP + 2 H+ + Sulfite + Oxidized thioredoxin | cytosol | 1.8.4.10 | WP_013147901.1 | -
Thiosulfate Reductase | 2 Reduced glutathione + Thiosulfate <=> Oxidized glutathione + Hydrogen sulfide + Sulfite | cytosol | 2.8.1.3 | - | -
FMNH2 dependent monooxygenase | Reduced FMN + O2 + Taurine => Aminoacetaldehyde + FMN + H+ + H2O + Sulfite | cytosol | - | WP_013149377.1 | -
Aminoacetaldehyde oxidation | Aminoacetaldehyde + H2O + NAD+ => Glycine + 2 H+ + NADH | cytosol | - | WP_013147604.1 | -